ABC transporters - Danio rerio (zebrafish)
KEGG pathway dre02010
Organism: Danio rerio (zebrafish) (Eukaryotes > Animals > Fishes > Cypriniformes)
Derived from the reference map by orthology, which does not show that the pathway is active here.
Class: Environmental Information Processing > Membrane transport

The ATP-binding cassette (ABC) transporters form one of the largest known protein families, and are widespread in bacteria, archaea, and eukaryotes. They couple ATP hydrolysis to active transport of a wide variety of substrates such as ions, sugars, lipids, sterols, peptides, proteins, and drugs. The structure of a prokaryotic ABC transporter usually consists of three components; typically two integral membrane proteins each having six transmembrane segments, two peripheral proteins that bind and hydrolyze ATP, and a periplasmic (or lipoprotein) substrate-binding protein. Many of the genes for the three components form operons as in fact observed in many bacterial and archaeal genomes. On the other hand, in a typical eukaryotic ABC transporter, the membrane spanning protein and the ATP-binding protein are fused, forming a multi-domain protein with the membrane-spanning domain (MSD) and the nucleotide-binding domain (NBD).

Genes
  abcc1 (100002010): ATP-binding cassette, subfamily C (CFTR/MRP), member 1 [K05665; EC 7.6.2.3]
  abcc6b.2 (100002917): ATP-binding cassette, subfamily C (CFTR/MRP), member 1 [K05665; EC 7.6.2.3]
  abcb10 (100003744): ATP-binding cassette, subfamily B (MDR/TAP), member 10 [K05657]
  abcb6b (100004801): ATP-binding cassette, subfamily B (MDR/TAP), member 6 [K05661]
  abca2 (100006090): ATP-binding cassette sub-family A member 2 isoform X1 [K05642]
  abcg8 (100136850): ATP-binding cassette, subfamily G (WHITE), member 8 (sterolin 2) [K05684]
  abca1b (100136868): ATP-binding cassette, subfamily A (ABC1), member 1 [K05641]
  abca5 (100151075): cholesterol transporter ABCA5 [K05648]
  abcd3b (100170781): ATP-binding cassette sub-family D member 3b [K05677; EC 7.6.2.4]
  abcc8b (100329706): ATP-binding cassette subfamily C (CFTR/MRP) member 8 [K05032]
  tap1 (100333043): antigen peptide transporter 1 [K05653; EC 7.4.2.14]
  abcd2 (101882118): ATP-binding cassette sub-family D member 2 [K05676; EC 7.6.2.4]
  LOC137487238 (137487238): ATP-binding cassette, subfamily C (CFTR/MRP), member 1 [K05665; EC 7.6.2.3]
  abcc3 (323301): ATP-binding cassette, subfamily C (CFTR/MRP), member 3 [K05667]
  abcc5 (336147): ATP-binding cassette, subfamily C (CFTR/MRP), member 5 [K05668]
  wu:fb13g09 (336563): ATP-binding cassette, subfamily C (CFTR/MRP), member 5 [K05668]
  abcc4 (368620): ATP-binding cassette, subfamily C (CFTR/MRP), member 4 [K05673]
  tap2a (368771): antigen peptide transporter 2a [K05654; EC 7.4.2.14]
  abcc2 (393561): ATP-binding cassette, subfamily C (CFTR/MRP), member 2 [K05666]
  abcd3a (406803): ATP-binding cassette sub-family D member 3a [K05677; EC 7.6.2.4]
  abcb8 (548340): ATP-binding cassette, subfamily B (MDR/TAP), member 8 [K05655]
  abcc8 (553281): ATP-binding cassette subfamily C (CFTR/MRP) member 8 [K05032]
  abca4b (555506): ATP-binding cassette, subfamily A (ABC1), member 4 [K05644]
  abcc10 (556709): ATP-binding cassette, subfamily C (CFTR/MRP), member 10 [K05674]
  tap2t (556826): antigen peptide transporter 2-like isoform X1 [K05654; EC 7.4.2.14]
  abcg1 (556979): ATP-binding cassette, subfamily G (WHITE), member 1 [K05679]
  abcg5 (557317): ATP-binding cassette, subfamily G (WHITE), member 5 (sterolin 1) [K05683]
  abca12 (558335): ATP-binding cassette, subfamily A (ABC1), member 12 [K05646]
  abca1a (558924): ATP-binding cassette, subfamily A (ABC1), member 1 [K05641]
  cftr (559080): cystic fibrosis transmembrane conductance regulator [K05031; EC 5.6.1.6]
  abcc13 (559093): ATP-binding cassette, subfamily C (CFTR/MRP), member 13 [K05670]
  abcc9 (561160): ATP-binding cassette subfamily C (CFTR/MRP) member 9 [K05033]
  abca7 (561460): ATP-binding cassette, subfamily A (ABC1), member 1 [K05641]
  abcb6a (564067): ATP-binding cassette, subfamily B (MDR/TAP), member 6 [K05661]
  abca3b (564344): ATP-binding cassette, subfamily A (ABC1), member 3 [K05643]
  abcg4a (564842): ATP-binding cassette, subfamily G (WHITE), member 4 [K05680]
  abcd1 (566367): ATP-binding cassette sub-family D member 1 [K05675; EC 7.6.2.4]
  abcb7 (566515): ATP-binding cassette, subfamily B (MDR/TAP), member 7 [K05662]
  abcc6a (566555): ATP-binding cassette, subfamily C (CFTR/MRP), member 1 [K05665; EC 7.6.2.3]
  abcc12 (568482): ATP-binding cassette, subfamily C (CFTR/MRP), member 12 [K05672]
  abcg2c (569858): ATP-binding cassette, subfamily G (WHITE), member 2 [K05681]
  abcb9 (570148): ABC-type oligopeptide transporter ABCB9 [K05656]
  abcg2b (570453): ATP-binding cassette, subfamily G (WHITE), member 2 [K05681]
  abcb11b (571189): ATP-binding cassette, subfamily B (MDR/TAP), member 11 [K05664]
  abcg2d (735310): ATP-binding cassette, subfamily G (WHITE), member 2 [K05681]
  abcg2a (735312): ATP-binding cassette, subfamily G (WHITE), member 2 [K05681]
  abcd4 (767748): lysosomal cobalamin transporter ABCD4 [K05678; EC 7.6.2.8]
  abcg4b (794238): ATP-binding cassette, subfamily G (WHITE), member 4 [K05680]
  abcb11a (797269): ATP-binding cassette, subfamily B (MDR/TAP), member 11 [K05664]
  abcb5 (798527): ATP-binding cassette, subfamily B (MDR/TAP), member 5 [K05660]
